Taurine biosynthesis in Astatotilapia calliptera

Class: Organosulfur biosynthesis. Proteins placed by automatic annotation (unreviewed entries).

Sub-pathway: hypotaurine from L-cysteine
Step 1 of 2: cysteine dioxygenase (EC 1.13.11.20). Genes: CDO1 (A0A3P8PQ97)
  L-cysteine + O2 = 3-sulfino-L-alanine + H(+) [RHEA:20441]
